A KEGG organism pathway
Organism: Gallibacterium anatis (Prokaryotes > Bacteria > other Gammaproteobacteria > Gallibacterium)
Derived from the reference map by orthology, which does not show that the pathway is active here.

[Reactions]
- 1-Hydroxymethylnaphthalene => 1-Naphthaldehyde. 1-Hydroxymethylnaphthalene + NAD+ <=> 1-Naphthaldehyde + NADH + H+ (R06917, EC 1.1.1.1). Catalysed by acetaldehyde dehydrogenase / alcohol dehydrogenase: UMN179_01404.
- (2-Naphthyl)methanol => 2-Naphthaldehyde. (2-Naphthyl)methanol + NAD+ <=> 2-Naphthaldehyde + NADH + H+ (R06927, EC 1.1.1.1). Catalysed by acetaldehyde dehydrogenase / alcohol dehydrogenase: UMN179_01404.

Name of this pathway: Naphthalene degradation - Gallibacterium anatis
KEGG pathway gan00626
Class: Metabolism > Xenobiotics biodegradation and metabolism
